One subsystem of AGORA2 Roseburia inulinivorans ERR1022293, a genome-scale metabolic model of Roseburia inulinivorans ERR1022293, version 2.01: 5 reactions and 10 genes.

- D-Glutamate <-> L-glutamate in the cytosol. glutamate racemase (EC 5.1.1.3), encoded by ERR1022293.contigs.RAST.CDS.352.
- ATP + L-glutamate + Ammonium -> ADP + L-glutamine + proton + hydrogenphosphate in the cytosol. Glutamine Synthetase (EC 6.3.1.2), encoded by (ERR1022293.contigs.RAST.CDS.1532 or ERR1022293.contigs.RAST.CDS.1531) or ERR1022293.contigs.RAST.CDS.180.
- L-glutamine + Water -> L-glutamate + Ammonium in the cytosol. glutaminase (EC 1.4.1.13, 1.4.7.1, 3.5.1.2, 3.5.1.38, 4.3.3.6, 6.3.4.2, 6.3.5.2, 6.3.5.4, 6.3.5.5), encoded by ERR1022293.contigs.RAST.CDS.1336.
- L-glutamate + Water + Nicotinamide adenine dinucleotide phosphate <-> 2-Oxoglutarate + proton + Nicotinamide adenine dinucleotide phosphate - reduced + Ammonium in the cytosol. glutamate dehydrogenase (NADP) (EC 1.4.1.4), encoded by ERR1022293.contigs.RAST.CDS.1309.
- 2 L-glutamate + Nicotinamide adenine dinucleotide phosphate <-> 2-Oxoglutarate + L-glutamine + proton + Nicotinamide adenine dinucleotide phosphate - reduced in the cytosol. L-Glutamate:NADP+ oxidoreductase (transaminating) (EC 1.4.1.13), encoded by (ERR1022293.contigs.RAST.CDS.937 or ERR1022293.contigs.RAST.CDS.1805 or ERR1022293.contigs.RAST.CDS.3607) and ERR1022293.contigs.RAST.CDS.1806.

Genes: ERR1022293.contigs.RAST.CDS.1532, ERR1022293.contigs.RAST.CDS.1531, ERR1022293.contigs.RAST.CDS.180, ERR1022293.contigs.RAST.CDS.1309, ERR1022293.contigs.RAST.CDS.1336, ERR1022293.contigs.RAST.CDS.937, ERR1022293.contigs.RAST.CDS.1805, ERR1022293.contigs.RAST.CDS.3607, ERR1022293.contigs.RAST.CDS.1806, ERR1022293.contigs.RAST.CDS.352

Subsystem: Glutamate metabolism